Glutathione metabolism - Frankia alni
KEGG pathway fal00480
Organism: Frankia alni (Prokaryotes > Bacteria > Actinomycetota > Frankia)
Derived from the reference map by orthology, which does not show that the pathway is active here.
Class: Metabolism > Metabolism of other amino acids

[Reactions]
* L-Glutamate => gamma-L-Glutamyl-L-cysteine. ATP + L-Glutamate + L-Cysteine <=> ADP + Orthophosphate + gamma-L-Glutamyl-L-cysteine (R00894, EC 6.3.2.2). Catalysed by glutamate---cysteine ligase: gshA (FRAAL6840); glutamate---cysteine ligase / carboxylate-amine ligase: FRAAL1203, FRAAL3294.
* 5-Oxoproline => L-Glutamate. ATP + 5-Oxoproline + 2 H2O <=> ADP + Orthophosphate + L-Glutamate (R00251, EC 3.5.2.9). Catalysed by 5-oxoprolinase (ATP-hydrolysing) subunit A: FRAAL4906.
* Glutathione => Glutathione disulfide. Hydrogen peroxide + 2 Glutathione <=> Glutathione disulfide + 2 H2O (R00274, EC 1.11.1.9). Catalysed by glutathione peroxidase: btuE (FRAAL1783).
* Cys-Gly => Glycine + L-Cysteine. Cys-Gly + H2O <=> L-Cysteine + Glycine (R00899, EC 3.4.11.1, 3.4.11.2). Catalysed by leucyl aminopeptidase: pepA (FRAAL5149), pepA (FRAAL6095); aminopeptidase N: FRAAL1606, FRAAL1858.
* R-S-Cysteinylglycine => S-Substituted L-cysteine + Glycine. R-S-Cysteinylglycine + H2O <=> S-Substituted L-cysteine + Glycine (R04951, EC 3.4.11.1, 3.4.11.2). Catalysed by leucyl aminopeptidase: pepA; aminopeptidase N: FRAAL1606, FRAAL1858.
* NADP+ => NADPH. Isocitrate + NADP+ <=> 2-Oxoglutarate + CO2 + NADPH + H+ (R00267, EC 1.1.1.42). Catalysed by isocitrate dehydrogenase: icd (FRAAL3297).
* NADP+ => NADPH. 6-Phospho-D-gluconate + NADP+ <=> D-Ribulose 5-phosphate + CO2 + NADPH + H+ (R01528, EC 1.1.1.44). Catalysed by 6-phosphogluconate dehydrogenase: gnd (FRAAL1567).
* NADP+ => NADPH. beta-D-Glucose 6-phosphate + NADP+ <=> D-Glucono-1,5-lactone 6-phosphate + NADPH + H+ (R02736, EC 1.1.1.363, 1.1.1.49). Catalysed by glucose-6-phosphate 1-dehydrogenase: zwf (FRAAL4576).
